# Protein modification > phosphorylation > CK protein kinase superfamily > protein kinase (MLK)

Organism: Miscanthus sinensis
Source: MapMan bin assignment (PLAZA 5.0)

Genes assigned to this bin (13):
Misin05G031500 Misin06G253700 Misin02G037200 MisinT243000 Misin06G009400 MisinT075500 Misin17G089300 Misin04G048900 Misin15G198700 Misin16G085300 Misin05G273600 Misin03G040300 Misin05G287100

Identifier: 18.4.4.2
Parent bin: Protein modification > phosphorylation > CK protein kinase superfamily
